Regulon: GSMUA_Achr5G29110_001 targets (part 3 of 6)
Species: Musa acuminata
Database: PlantRegMap
Method: promoter scan with the factor's binding motif, no further support

Genes with the motif in their promoter, continued:
GSMUA_Achr11G04430_001 GSMUA_Achr2G07400_001 GSMUA_Achr10G13840_001 GSMUA_Achr5G29390_001 GSMUA_Achr8G32830_001 GSMUA_Achr9G08460_001 GSMUA_Achr5G09900_001 GSMUA_Achr3G14550_001 GSMUA_AchrUn_randomG22200_001 GSMUA_Achr6G24950_001 GSMUA_Achr9G19630_001 GSMUA_Achr4G33350_001 GSMUA_Achr1G19430_001 GSMUA_Achr7G13040_001 GSMUA_Achr3G20630_001 GSMUA_Achr5G23730_001 GSMUA_Achr6G16470_001 GSMUA_Achr9G16750_001 GSMUA_Achr10G18330_001 GSMUA_Achr7G02240_001 GSMUA_Achr1G23840_001 GSMUA_Achr2G03680_001 GSMUA_Achr4G00760_001 GSMUA_Achr6G06250_001 GSMUA_Achr5G02024_001
GSMUA_Achr4G15550_001 GSMUA_Achr11G02790_001 GSMUA_AchrUn_randomG00500_001 GSMUA_Achr9G09000_001 GSMUA_Achr9G17300_001 GSMUA_Achr8G10340_001 GSMUA_Achr11G22430_001 GSMUA_Achr3G14880_001 GSMUA_Achr4G31830_001 GSMUA_Achr6G27440_001 GSMUA_Achr4G11510_001 GSMUA_Achr8G10740_001 GSMUA_Achr4G33200_001 GSMUA_Achr11G13510_001 GSMUA_Achr11G00200_001 GSMUA_Achr7G00780_001 GSMUA_Achr3G31110_001 GSMUA_Achr10G31270_001 GSMUA_Achr8G23880_001 GSMUA_Achr4G02500_001 GSMUA_Achr1G21770_001 GSMUA_Achr5G02360_001 GSMUA_Achr6G11290_001 GSMUA_Achr8G34480_001 GSMUA_Achr2G00370_001
GSMUA_AchrUn_randomG21272_001 GSMUA_Achr11G08690_001 GSMUA_Achr6G05490_001 GSMUA_Achr10G09160_001 GSMUA_Achr10G17880_001 GSMUA_Achr10G28190_001 GSMUA_Achr10G02100_001 GSMUA_Achr9G01010_001 GSMUA_Achr1G19370_001 GSMUA_Achr5G05940_001 GSMUA_Achr3G04590_001 GSMUA_Achr11G25910_001 GSMUA_Achr6G16200_001 GSMUA_Achr7G07240_001 GSMUA_Achr9G03500_001 GSMUA_Achr3G19782_001 GSMUA_Achr4G11570_001 GSMUA_AchrUn_randomG11020_001 GSMUA_Achr5G10250_001 GSMUA_Achr6G32740_001 GSMUA_Achr10G12830_001 GSMUA_Achr11G26330_001 GSMUA_Achr10G11870_001 GSMUA_Achr3G29910_001 GSMUA_Achr5G27850_001
GSMUA_Achr9G19670_001 GSMUA_Achr10G29170_001 GSMUA_Achr6G34500_001 GSMUA_Achr8G10290_001 GSMUA_Achr10G11380_001 GSMUA_Achr9G11870_001 GSMUA_Achr7G27010_001 GSMUA_Achr5G03030_001 GSMUA_Achr1G05180_001 GSMUA_AchrUn_randomG10220_001 GSMUA_Achr5G24220_001 GSMUA_Achr3G20670_001 GSMUA_Achr11G08460_001 GSMUA_Achr9G12990_001 GSMUA_Achr4G28810_001 GSMUA_Achr4G08970_001 GSMUA_Achr6G09200_001 GSMUA_Achr5G11980_001 GSMUA_Achr6G29230_001 GSMUA_AchrUn_randomG10360_001 GSMUA_Achr4G00160_001 GSMUA_Achr4G15280_001 GSMUA_Achr8G13070_001 GSMUA_Achr2G01220_001 GSMUA_Achr7G06960_001
GSMUA_Achr2G07490_001 GSMUA_AchrUn_randomG16700_001 GSMUA_Achr9G26140_001 GSMUA_Achr9G29250_001 GSMUA_Achr8G22400_001 GSMUA_Achr7G06980_001 GSMUA_Achr10G17630_001 GSMUA_Achr10G16310_001 GSMUA_Achr11G20980_001 GSMUA_Achr6G17030_001 GSMUA_Achr9G03130_001 GSMUA_Achr7G09760_001 GSMUA_Achr2G17150_001 GSMUA_Achr6G10180_001 GSMUA_Achr6G03610_001 GSMUA_Achr11G25270_001 GSMUA_Achr3G04900_001 GSMUA_Achr10G01890_001 GSMUA_Achr8G29220_001 GSMUA_Achr3G22720_001 GSMUA_Achr8G14530_001 GSMUA_Achr9G27360_001 GSMUA_Achr11G23350_001 GSMUA_AchrUn_randomG06970_001 GSMUA_Achr2G04750_001
GSMUA_Achr9G17850_001 GSMUA_Achr1G26660_001 GSMUA_Achr9G01130_001 GSMUA_Achr10G03520_001 GSMUA_Achr9G09790_001 GSMUA_Achr8G31490_001 GSMUA_Achr9G08420_001 GSMUA_Achr3G19800_001 GSMUA_Achr1G07850_001 GSMUA_Achr7G26950_001 GSMUA_Achr9G29000_001 GSMUA_AchrUn_randomG23060_001 GSMUA_AchrUn_randomG11240_001 GSMUA_Achr10G19990_001 GSMUA_Achr11G22630_001 GSMUA_Achr5G10810_001 GSMUA_Achr10G31040_001 GSMUA_Achr4G11040_001 GSMUA_Achr10G00740_001 GSMUA_Achr2G14200_001 GSMUA_Achr8G22620_001 GSMUA_Achr1G24520_001 GSMUA_Achr3G13390_001 GSMUA_Achr5G27480_001 GSMUA_Achr2G23020_001
GSMUA_Achr5G09040_001 GSMUA_AchrUn_randomG28060_001 GSMUA_Achr6G29490_001 GSMUA_Achr1G24690_001 GSMUA_Achr10G20700_001 GSMUA_Achr4G17960_001 GSMUA_Achr5G00210_001 GSMUA_Achr2G00850_001 GSMUA_Achr8G17690_001 GSMUA_AchrUn_randomG21730_001 GSMUA_Achr9G13950_001 GSMUA_Achr8G15820_001 GSMUA_Achr10G12120_001 GSMUA_Achr9G26470_001 GSMUA_Achr9G19580_001 GSMUA_Achr5G23880_001 GSMUA_Achr9G21760_001 GSMUA_Achr8G19740_001 GSMUA_Achr4G02350_001 GSMUA_Achr4G21450_001 GSMUA_Achr11G22920_001 GSMUA_Achr4G32680_001 GSMUA_Achr5G22720_001 GSMUA_Achr10G21140_001 GSMUA_Achr6G21620_001
GSMUA_Achr7G05813_001 GSMUA_Achr5G15980_001 GSMUA_Achr9G10460_001 GSMUA_Achr6G26240_001 GSMUA_Achr11G07440_001 GSMUA_Achr1G08250_001 GSMUA_Achr6G24940_001 GSMUA_Achr4G20320_001 GSMUA_Achr6G13560_001 GSMUA_Achr5G15430_001 GSMUA_Achr6G02350_001 GSMUA_AchrUn_randomG18800_001 GSMUA_Achr7G02970_001 GSMUA_Achr9G08110_001 GSMUA_Achr9G18840_001 GSMUA_Achr2G02830_001 GSMUA_Achr4G31740_001 GSMUA_Achr6G07570_001 GSMUA_Achr5G06280_001 GSMUA_Achr3G08640_001 GSMUA_Achr5G15580_001 GSMUA_Achr8G06380_001 GSMUA_Achr6G34360_001 GSMUA_Achr11G18360_001 GSMUA_Achr2G13830_001
GSMUA_Achr2G03010_001 GSMUA_Achr11G17110_001 GSMUA_Achr4G03110_001 GSMUA_Achr4G12370_001 GSMUA_Achr3G11380_001 GSMUA_Achr5G20890_001 GSMUA_Achr1G13835_001 GSMUA_Achr2G20950_001 GSMUA_Achr10G00350_001 GSMUA_Achr6G31880_001 GSMUA_Achr6G08570_001 GSMUA_Achr5G01790_001 GSMUA_Achr9G28050_001 GSMUA_Achr10G18750_001 GSMUA_Achr5G03380_001 GSMUA_Achr4G19040_001 GSMUA_Achr9G01900_001 GSMUA_Achr11G25800_001 GSMUA_Achr3G04460_001 GSMUA_Achr4G26640_001 GSMUA_Achr7G02640_001 GSMUA_Achr11G14000_001 GSMUA_AchrUn_randomG10540_001 GSMUA_Achr6G15700_001 GSMUA_Achr9G07360_001
GSMUA_Achr6G26080_001 GSMUA_Achr8G31700_001 GSMUA_Achr3G29870_001 GSMUA_Achr3G22420_001 GSMUA_AchrUn_randomG08120_001 GSMUA_Achr6G04960_001 GSMUA_Achr6G00780_001 GSMUA_Achr6G07470_001 GSMUA_Achr3G16690_001 GSMUA_Achr5G11550_001 GSMUA_Achr2G01150_001 GSMUA_Achr3G13020_001 GSMUA_Achr5G07390_001 GSMUA_AchrUn_randomG26170_001 GSMUA_Achr1G04082_001 GSMUA_Achr4G26030_001 GSMUA_Achr2G11902_001 GSMUA_AchrUn_randomG25330_001 GSMUA_Achr7G08580_001 GSMUA_Achr3G22540_001 GSMUA_Achr3G24160_001 GSMUA_Achr5G04550_001 GSMUA_AchrUn_randomG17090_001 GSMUA_Achr10G04740_001 GSMUA_Achr6G15992_001
GSMUA_Achr3G09360_001 GSMUA_Achr7G12030_001 GSMUA_Achr7G02370_001 GSMUA_Achr9G02900_001 GSMUA_Achr4G30090_001 GSMUA_Achr5G15650_001 GSMUA_Achr9G26550_001 GSMUA_Achr11G00140_001 GSMUA_Achr11G12820_001 GSMUA_Achr5G25410_001 GSMUA_Achr6G13610_001 GSMUA_Achr3G28110_001 GSMUA_Achr8G34220_001 GSMUA_Achr3G11960_001 GSMUA_Achr8G15080_001 GSMUA_Achr6G36650_001 GSMUA_Achr5G00852_001 GSMUA_Achr5G12690_001 GSMUA_Achr6G21710_001 GSMUA_Achr9G13990_001 GSMUA_Achr2G14260_001 GSMUA_Achr2G10500_001 GSMUA_Achr2G03630_001 GSMUA_Achr8G07930_001 GSMUA_Achr4G11240_001
GSMUA_AchrUn_randomG04010_001 GSMUA_Achr3G13040_001 GSMUA_Achr3G29680_001 GSMUA_AchrUn_randomG10710_001 GSMUA_Achr8G25740_001 GSMUA_Achr4G07610_001 GSMUA_Achr4G21080_001 GSMUA_Achr6G36580_001 GSMUA_Achr4G29520_001 GSMUA_Achr2G12230_001 GSMUA_Achr10G14120_001 GSMUA_AchrUn_randomG26650_001 GSMUA_Achr2G03650_001 GSMUA_AchrUn_randomG01540_001 GSMUA_Achr10G04970_001 GSMUA_Achr7G05990_001 GSMUA_Achr5G28110_001 GSMUA_AchrUn_randomG09030_001 GSMUA_Achr4G15800_001 GSMUA_Achr8G06240_001 GSMUA_Achr7G25490_001 GSMUA_Achr7G12230_001 GSMUA_Achr1G01560_001 GSMUA_Achr1G17100_001 GSMUA_AchrUn_randomG10600_001
GSMUA_Achr2G17232_001 GSMUA_Achr10G11670_001 GSMUA_Achr5G08790_001 GSMUA_Achr10G12470_001 GSMUA_Achr8G07120_001 GSMUA_Achr9G20260_001 GSMUA_Achr10G08570_001 GSMUA_Achr4G18350_001 GSMUA_Achr8G25610_001 GSMUA_Achr3G11330_001 GSMUA_AchrUn_randomG04170_001 GSMUA_Achr5G21630_001 GSMUA_Achr3G21900_001 GSMUA_Achr5G25460_001 GSMUA_Achr6G21800_001 GSMUA_Achr11G08680_001 GSMUA_Achr11G14190_001 GSMUA_Achr3G11870_001 GSMUA_Achr7G18662_001 GSMUA_AchrUn_randomG02880_001 GSMUA_Achr1G07430_001 GSMUA_Achr10G16580_001 GSMUA_Achr7G23710_001 GSMUA_Achr1G12390_001 GSMUA_Achr9G07480_001
GSMUA_Achr11G12150_001 GSMUA_Achr1G24870_001 GSMUA_Achr2G20610_001 GSMUA_Achr10G15910_001 GSMUA_Achr8G04270_001 GSMUA_Achr4G21340_001 GSMUA_Achr7G27390_001 GSMUA_Achr11G21110_001 GSMUA_Achr3G29690_001 GSMUA_Achr9G25320_001 GSMUA_Achr11G06930_001 GSMUA_Achr2G20420_001 GSMUA_Achr9G26400_001 GSMUA_Achr6G08720_001 GSMUA_Achr7G08950_001 GSMUA_Achr4G18670_001 GSMUA_Achr10G03870_001 GSMUA_Achr8G11720_001 GSMUA_AchrUn_randomG20822_001 GSMUA_Achr9G19540_001 GSMUA_Achr2G09450_001 GSMUA_Achr6G29690_001 GSMUA_Achr7G08690_001 GSMUA_Achr6G02970_001 GSMUA_Achr9G21670_001
GSMUA_Achr6G16650_001 GSMUA_Achr2G01590_001 GSMUA_Achr4G32520_001 GSMUA_Achr1G18600_001 GSMUA_Achr1G18160_001 GSMUA_Achr11G11040_001 GSMUA_Achr7G11030_001 GSMUA_Achr5G13723_001 GSMUA_Achr6G00600_001 GSMUA_Achr7G18520_001 GSMUA_Achr6G05332_001 GSMUA_Achr3G17670_001 GSMUA_Achr8G03290_001 GSMUA_Achr5G27470_001 GSMUA_Achr5G02270_001 GSMUA_Achr6G15652_001 GSMUA_Achr5G03720_001 GSMUA_Achr8G19770_001 GSMUA_Achr4G02800_001 GSMUA_Achr11G20590_001 GSMUA_Achr9G29650_001 GSMUA_Achr6G36470_001 GSMUA_Achr3G32520_001 GSMUA_Achr7G17230_001 GSMUA_Achr10G17590_001
GSMUA_Achr5G26870_001 GSMUA_AchrUn_randomG23640_001 GSMUA_Achr2G21780_001 GSMUA_Achr8G28160_001 GSMUA_Achr5G24100_001 GSMUA_Achr9G10970_001 GSMUA_Achr1G10110_001 GSMUA_Achr9G21662_001 GSMUA_Achr8G09940_001 GSMUA_Achr4G25960_001 GSMUA_Achr8G33520_001 GSMUA_Achr8G09660_001 GSMUA_Achr8G06790_001 GSMUA_Achr6G09610_001 GSMUA_Achr9G12250_001 GSMUA_Achr9G11760_001 GSMUA_AchrUn_randomG09830_001 GSMUA_Achr6G20330_001 GSMUA_Achr6G18510_001 GSMUA_Achr1G07010_001 GSMUA_Achr11G11340_001 GSMUA_Achr11G08900_001 GSMUA_Achr6G23790_001 GSMUA_Achr3G05980_001 GSMUA_Achr9G01116_001
GSMUA_Achr4G01200_001 GSMUA_Achr9G08470_001 GSMUA_Achr9G07490_001 GSMUA_Achr1G15830_001 GSMUA_Achr9G19380_001 GSMUA_Achr5G20730_001 GSMUA_AchrUn_randomG11080_001 GSMUA_Achr11G18950_001 GSMUA_Achr9G04970_001 GSMUA_Achr3G14650_001 GSMUA_Achr1G06790_001 GSMUA_Achr8G13110_001 GSMUA_Achr11G13622_001 GSMUA_Achr10G02450_001 GSMUA_Achr6G22860_001 GSMUA_Achr6G06160_001 GSMUA_Achr6G20200_001 GSMUA_Achr11G19020_001 GSMUA_Achr1G02890_001 GSMUA_Achr4G13110_001 GSMUA_Achr11G02350_001 GSMUA_Achr8G33160_001 GSMUA_Achr11G12970_001 GSMUA_Achr7G24700_001 GSMUA_Achr4G24660_001
GSMUA_Achr3G19760_001 GSMUA_Achr10G05180_001 GSMUA_Achr2G05080_001 GSMUA_Achr4G03610_001 GSMUA_Achr6G17700_001 GSMUA_Achr8G30430_001 GSMUA_Achr2G14400_001 GSMUA_Achr11G17100_001 GSMUA_Achr6G31330_001 GSMUA_Achr11G03310_001 GSMUA_Achr8G10650_001 GSMUA_AchrUn_randomG16360_001 GSMUA_Achr3G28850_001 GSMUA_Achr7G01680_001 GSMUA_Achr6G36140_001 GSMUA_Achr11G10040_001 GSMUA_Achr11G00870_001 GSMUA_AchrUn_randomG02310_001 GSMUA_Achr11G02900_001 GSMUA_Achr1G12070_001 GSMUA_Achr11G07890_001 GSMUA_AchrUn_randomG15320_001 GSMUA_Achr6G33490_001 GSMUA_Achr11G20550_001 GSMUA_Achr10G03480_001
GSMUA_Achr4G08190_001 GSMUA_Achr2G07470_001 GSMUA_Achr9G19130_001 GSMUA_Achr8G32110_001 GSMUA_Achr8G23930_001 GSMUA_Achr8G21140_001 GSMUA_Achr10G01280_001 GSMUA_Achr10G08700_001 GSMUA_Achr3G20410_001 GSMUA_Achr1G13180_001 GSMUA_Achr8G27050_001 GSMUA_Achr2G00240_001 GSMUA_Achr5G16950_001 GSMUA_Achr10G17540_001 GSMUA_Achr3G11300_001 GSMUA_AchrUn_randomG07030_001 GSMUA_Achr3G29940_001 GSMUA_Achr5G13240_001 GSMUA_Achr7G23760_001 GSMUA_Achr9G18670_001 GSMUA_Achr9G03600_001 GSMUA_Achr11G15480_001 GSMUA_Achr10G24950_001 GSMUA_Achr11G02340_001 GSMUA_Achr3G11550_001
GSMUA_Achr2G19730_001 GSMUA_Achr5G03490_001 GSMUA_Achr6G32930_001 GSMUA_Achr8G14300_001 GSMUA_Achr10G16350_001 GSMUA_Achr3G10890_001 GSMUA_Achr2G06800_001 GSMUA_Achr5G18420_001 GSMUA_Achr10G27070_001 GSMUA_Achr9G08180_001 GSMUA_Achr3G23010_001 GSMUA_Achr3G10620_001 GSMUA_Achr6G10850_001 GSMUA_Achr11G10260_001 GSMUA_Achr6G19292_001 GSMUA_Achr2G04950_001 GSMUA_Achr2G00760_001 GSMUA_Achr8G12610_001 GSMUA_Achr3G24530_001 GSMUA_Achr10G07940_001 GSMUA_Achr10G06440_001 GSMUA_Achr3G01030_001 GSMUA_Achr5G27760_001 GSMUA_Achr8G29620_001 GSMUA_Achr6G31150_001
GSMUA_Achr8G28180_001 GSMUA_Achr11G11430_001 GSMUA_Achr11G12790_001 GSMUA_Achr8G11560_001 GSMUA_Achr8G11870_001 GSMUA_Achr10G08430_001 GSMUA_Achr10G20900_001 GSMUA_Achr7G00300_001 GSMUA_Achr4G15150_001 GSMUA_Achr2G07070_001 GSMUA_AchrUn_randomG18320_001 GSMUA_Achr4G09610_001 GSMUA_Achr4G01750_001 GSMUA_AchrUn_randomG00330_001 GSMUA_Achr6G08460_001 GSMUA_Achr4G08300_001 GSMUA_Achr7G13120_001 GSMUA_Achr2G06040_001 GSMUA_Achr9G12730_001 GSMUA_Achr8G24042_001 GSMUA_Achr11G20700_001 GSMUA_Achr2G07340_001 GSMUA_Achr11G11300_001 GSMUA_Achr1G13810_001 GSMUA_Achr5G25270_001
GSMUA_Achr3G00790_001 GSMUA_Achr6G07560_001 GSMUA_Achr4G33110_001 GSMUA_Achr8G18640_001 GSMUA_Achr3G21870_001 GSMUA_Achr11G13560_001 GSMUA_Achr6G29700_001 GSMUA_AchrUn_randomG10640_001 GSMUA_Achr8G22980_001 GSMUA_AchrUn_randomG24380_001 GSMUA_Achr3G19783_001 GSMUA_Achr6G25130_001 GSMUA_Achr3G22450_001 GSMUA_AchrUn_randomG09500_001 GSMUA_Achr9G18450_001 GSMUA_Achr10G30250_001 GSMUA_Achr2G06290_001 GSMUA_Achr1G00040_001 GSMUA_Achr4G33540_001 GSMUA_Achr5G07790_001 GSMUA_Achr10G17090_001 GSMUA_Achr11G07010_001 GSMUA_Achr4G21380_001 GSMUA_Achr10G15840_001 GSMUA_Achr6G20170_001
GSMUA_Achr9G18020_001 GSMUA_Achr10G09100_001 GSMUA_Achr10G08510_001 GSMUA_Achr6G30120_001 GSMUA_Achr9G25640_001 GSMUA_Achr3G24510_001 GSMUA_Achr4G11780_001 GSMUA_Achr8G16540_001 GSMUA_AchrUn_randomG00670_001 GSMUA_Achr6G12640_001 GSMUA_Achr3G15210_001 GSMUA_Achr4G23600_001 GSMUA_Achr5G05780_001 GSMUA_Achr9G30490_001 GSMUA_Achr5G16220_001 GSMUA_Achr6G26490_001 GSMUA_Achr4G08620_001 GSMUA_Achr11G09990_001 GSMUA_Achr9G21460_001 GSMUA_Achr1G25330_001 GSMUA_Achr3G17760_001 GSMUA_Achr7G24770_001 GSMUA_Achr2G20990_001 GSMUA_Achr7G10060_001 GSMUA_Achr1G18510_001
GSMUA_AchrUn_randomG14700_001 GSMUA_AchrUn_randomG01630_001 GSMUA_Achr9G17060_001 GSMUA_Achr1G14330_001 GSMUA_Achr4G17970_001 GSMUA_Achr6G15930_001 GSMUA_Achr11G14370_001 GSMUA_Achr3G02530_001 GSMUA_Achr9G15240_001 GSMUA_Achr2G12020_001 GSMUA_Achr6G04660_001 GSMUA_Achr7G12950_001 GSMUA_AchrUn_randomG13833_001 GSMUA_Achr9G10180_001 GSMUA_Achr6G23970_001 GSMUA_Achr9G27490_001 GSMUA_Achr6G03000_001 GSMUA_Achr2G01140_001 GSMUA_Achr7G08010_001 GSMUA_AchrUn_randomG11980_001 GSMUA_Achr10G01270_001 GSMUA_Achr6G26650_001 GSMUA_Achr4G06120_001 GSMUA_Achr8G33240_001 GSMUA_AchrUn_randomG09390_001
GSMUA_Achr4G30880_001 GSMUA_Achr4G09280_001 GSMUA_Achr1G18662_001 GSMUA_Achr7G13760_001 GSMUA_Achr10G06130_001 GSMUA_AchrUn_randomG07960_001 GSMUA_Achr5G04730_001 GSMUA_Achr6G18840_001 GSMUA_AchrUn_randomG21760_001 GSMUA_Achr5G02290_001 GSMUA_Achr7G15780_001 GSMUA_Achr2G02530_001 GSMUA_Achr10G13460_001 GSMUA_Achr8G00130_001 GSMUA_Achr4G20210_001 GSMUA_Achr2G16690_001 GSMUA_Achr6G22770_001 GSMUA_Achr4G14150_001 GSMUA_Achr3G19440_001 GSMUA_Achr10G15090_001 GSMUA_Achr10G05840_001 GSMUA_Achr6G25340_001 GSMUA_Achr9G12500_001 GSMUA_Achr7G19520_001 GSMUA_AchrUn_randomG09090_001
GSMUA_Achr2G06660_001 GSMUA_Achr1G26330_001 GSMUA_Achr1G26240_001 GSMUA_Achr9G01760_001 GSMUA_Achr3G20210_001 GSMUA_Achr1G19060_001 GSMUA_Achr1G09500_001 GSMUA_Achr7G17280_001 GSMUA_AchrUn_randomG07350_001 GSMUA_Achr5G17790_001 GSMUA_Achr8G16070_001 GSMUA_Achr10G18440_001 GSMUA_Achr1G16440_001 GSMUA_AchrUn_randomG12380_001 GSMUA_Achr1G10340_001 GSMUA_Achr4G21270_001 GSMUA_Achr7G26710_001 GSMUA_Achr8G21290_001 GSMUA_Achr6G19120_001 GSMUA_Achr7G11480_001 GSMUA_Achr11G23370_001 GSMUA_Achr9G19110_001 GSMUA_AchrUn_randomG25000_001 GSMUA_Achr10G07370_001 GSMUA_Achr6G08380_001
GSMUA_AchrUn_randomG01020_001 GSMUA_Achr3G19710_001 GSMUA_Achr11G07670_001 GSMUA_Achr9G10380_001 GSMUA_Achr1G00900_001 GSMUA_Achr2G05500_001 GSMUA_Achr4G23430_001 GSMUA_Achr11G22640_001 GSMUA_Achr3G24720_001 GSMUA_Achr7G20080_001 GSMUA_Achr10G11690_001 GSMUA_AchrUn_randomG05622_001 GSMUA_Achr5G24030_001 GSMUA_Achr8G27820_001 GSMUA_Achr6G05800_001 GSMUA_Achr2G18120_001 GSMUA_Achr4G16440_001 GSMUA_Achr3G26590_001 GSMUA_Achr1G18120_001 GSMUA_Achr7G13270_001 GSMUA_AchrUn_randomG15470_001 GSMUA_Achr11G06640_001 GSMUA_Achr2G23120_001 GSMUA_Achr2G18380_001 GSMUA_Achr4G16060_001
GSMUA_Achr2G09590_001 GSMUA_Achr1G25892_001 GSMUA_Achr9G22440_001 GSMUA_Achr11G11270_001 GSMUA_Achr1G22390_001 GSMUA_Achr4G20570_001 GSMUA_Achr5G25660_001 GSMUA_Achr5G25140_001 GSMUA_Achr3G21980_001 GSMUA_Achr1G04180_001 GSMUA_Achr8G04550_001 GSMUA_Achr11G23070_001 GSMUA_Achr5G17750_001 GSMUA_Achr1G12050_001 GSMUA_AchrUn_randomG12970_001 GSMUA_Achr10G01420_001 GSMUA_Achr3G16790_001 GSMUA_Achr9G17990_001 GSMUA_Achr8G16010_001 GSMUA_Achr7G12000_001 GSMUA_Achr5G18530_001 GSMUA_Achr5G03580_001 GSMUA_Achr4G08392_001 GSMUA_Achr3G03350_001 GSMUA_Achr7G16920_001
GSMUA_Achr2G14020_001 GSMUA_Achr5G00860_001 GSMUA_Achr11G15720_001 GSMUA_Achr4G20590_001 GSMUA_Achr7G21470_001 GSMUA_Achr4G22580_001 GSMUA_Achr4G16870_001 GSMUA_Achr8G19010_001 GSMUA_Achr9G06890_001 GSMUA_Achr1G26630_001 GSMUA_Achr8G19050_001 GSMUA_Achr5G00880_001 GSMUA_Achr5G18990_001 GSMUA_Achr3G00910_001 GSMUA_Achr9G05170_001 GSMUA_Achr6G08850_001 GSMUA_Achr11G11630_001 GSMUA_Achr6G35830_001 GSMUA_Achr2G15560_001 GSMUA_Achr9G30150_001 GSMUA_AchrUn_randomG12940_001 GSMUA_AchrUn_randomG15500_001 GSMUA_Achr3G05130_001 GSMUA_Achr1G28010_001 GSMUA_Achr3G05350_001
GSMUA_Achr1G20640_001 GSMUA_Achr6G35850_001 GSMUA_Achr8G17850_001 GSMUA_Achr8G09150_001 GSMUA_Achr3G04990_001 GSMUA_Achr6G14080_001 GSMUA_Achr3G20530_001 GSMUA_Achr7G16660_001 GSMUA_Achr4G29340_001 GSMUA_AchrUn_randomG17510_001 GSMUA_Achr9G11130_001 GSMUA_Achr7G00810_001 GSMUA_Achr4G13790_001 GSMUA_Achr7G05160_001 GSMUA_Achr1G03690_001 GSMUA_Achr6G33640_001 GSMUA_Achr1G18560_001 GSMUA_Achr10G23110_001 GSMUA_Achr2G13860_001 GSMUA_Achr6G29070_001 GSMUA_Achr9G02460_001 GSMUA_Achr6G09060_001 GSMUA_Achr3G07132_001 GSMUA_Achr1G09610_001 GSMUA_Achr6G19710_001
GSMUA_Achr3G26210_001 GSMUA_Achr3G20070_001 GSMUA_Achr5G03970_001 GSMUA_Achr9G12390_001 GSMUA_Achr9G08530_001 GSMUA_Achr4G17530_001 GSMUA_Achr8G05210_001 GSMUA_Achr7G00930_001 GSMUA_Achr7G06700_001 GSMUA_Achr9G29140_001 GSMUA_Achr10G04220_001 GSMUA_Achr11G02910_001 GSMUA_Achr6G35290_001 GSMUA_Achr3G24200_001 GSMUA_Achr6G32150_001 GSMUA_Achr9G13920_001 GSMUA_Achr4G21520_001 GSMUA_Achr10G05380_001 GSMUA_Achr2G05780_001 GSMUA_Achr2G22800_001 GSMUA_Achr11G09170_001 GSMUA_Achr6G08110_001 GSMUA_Achr10G09210_001 GSMUA_Achr7G01290_001 GSMUA_Achr9G27430_001
GSMUA_Achr5G29010_001 GSMUA_Achr6G23010_001 GSMUA_Achr3G10010_001 GSMUA_Achr2G06030_001 GSMUA_Achr7G13500_001 GSMUA_Achr5G20430_001 GSMUA_Achr7G18160_001 GSMUA_Achr9G14910_001 GSMUA_Achr2G02080_001 GSMUA_Achr7G01240_001 GSMUA_Achr11G19880_001 GSMUA_Achr5G09050_001 GSMUA_Achr5G24760_001 GSMUA_AchrUn_randomG20680_001 GSMUA_Achr2G21470_001 GSMUA_Achr4G33040_001 GSMUA_Achr8G34392_001 GSMUA_Achr6G05860_001 GSMUA_AchrUn_randomG11520_001 GSMUA_Achr2G09810_001 GSMUA_Achr2G14190_001 GSMUA_Achr3G17710_001 GSMUA_Achr8G07740_001 GSMUA_Achr6G17620_001 GSMUA_AchrUn_randomG01290_001
GSMUA_Achr6G31060_001 GSMUA_Achr7G13170_001 GSMUA_Achr6G16715_001 GSMUA_Achr3G21730_001 GSMUA_Achr8G02250_001 GSMUA_Achr1G03380_001 GSMUA_Achr1G01500_001 GSMUA_Achr1G12010_001 GSMUA_Achr3G19350_001 GSMUA_Achr5G10320_001 GSMUA_Achr10G21640_001 GSMUA_Achr5G07360_001 GSMUA_Achr10G20972_001 GSMUA_Achr9G24580_001 GSMUA_Achr8G00980_001 GSMUA_Achr7G20970_001 GSMUA_Achr3G24880_001 GSMUA_Achr3G21170_001 GSMUA_Achr8G23960_001 GSMUA_Achr7G02740_001 GSMUA_Achr4G01080_001 GSMUA_Achr1G02080_001 GSMUA_Achr4G33160_001 GSMUA_Achr3G17340_001 GSMUA_Achr8G25270_001
GSMUA_Achr11G25890_001 GSMUA_Achr7G25370_001 GSMUA_Achr3G08870_001 GSMUA_Achr1G23650_001 GSMUA_Achr3G31250_001 GSMUA_AchrUn_randomG04620_001 GSMUA_Achr7G20680_001 GSMUA_Achr3G26940_001 GSMUA_Achr7G06030_001 GSMUA_Achr2G16520_001 GSMUA_Achr3G09400_001 GSMUA_AchrUn_randomG28940_001 GSMUA_Achr11G25290_001 GSMUA_Achr3G19580_001 GSMUA_AchrUn_randomG16980_001 GSMUA_Achr1G28180_001 GSMUA_Achr11G21800_001 GSMUA_Achr8G03790_001 GSMUA_Achr7G13580_001 GSMUA_Achr7G20540_001 GSMUA_Achr11G07830_001 GSMUA_Achr10G02970_001 GSMUA_Achr2G00670_001 GSMUA_Achr7G22580_001 GSMUA_Achr5G00170_001
GSMUA_Achr10G15450_001 GSMUA_Achr6G19420_001 GSMUA_AchrUn_randomG19090_001 GSMUA_Achr5G22880_001 GSMUA_Achr7G06710_001 GSMUA_Achr7G07032_001 GSMUA_Achr3G06550_001 GSMUA_Achr9G02080_001 GSMUA_Achr9G18380_001 GSMUA_Achr5G22700_001 GSMUA_Achr8G09730_001 GSMUA_Achr5G21270_001 GSMUA_Achr6G31020_001 GSMUA_Achr2G20220_001 GSMUA_Achr9G14620_001 GSMUA_Achr10G07390_001 GSMUA_Achr10G18290_001 GSMUA_Achr8G00780_001 GSMUA_Achr8G13450_001 GSMUA_Achr9G22660_001 GSMUA_Achr1G21870_001 GSMUA_Achr11G10920_001 GSMUA_Achr6G17360_001 GSMUA_Achr8G32220_001 GSMUA_Achr1G15110_001
GSMUA_Achr9G28440_001 GSMUA_Achr4G16850_001 GSMUA_Achr6G22340_001 GSMUA_Achr6G16660_001 GSMUA_Achr11G08620_001 GSMUA_Achr4G02130_001 GSMUA_Achr5G26040_001 GSMUA_Achr8G04320_001 GSMUA_Achr3G06500_001 GSMUA_Achr6G22190_001 GSMUA_AchrUn_randomG00270_001 GSMUA_Achr6G09110_001 GSMUA_Achr1G26790_001 GSMUA_Achr11G12010_001 GSMUA_Achr8G21920_001 GSMUA_Achr10G05770_001 GSMUA_Achr9G17260_001 GSMUA_Achr8G09670_001 GSMUA_Achr4G13170_001 GSMUA_Achr10G04070_001 GSMUA_Achr5G19650_001 GSMUA_Achr7G21250_001 GSMUA_Achr5G07810_001 GSMUA_Achr1G04080_001 GSMUA_Achr10G21570_001
GSMUA_Achr1G11320_001 GSMUA_Achr2G21730_001 GSMUA_AchrUn_randomG07390_001 GSMUA_Achr1G14010_001 GSMUA_Achr9G12860_001 GSMUA_Achr11G16830_001 GSMUA_Achr11G05990_001 GSMUA_Achr6G34840_001 GSMUA_Achr3G14040_001 GSMUA_Achr8G09430_001 GSMUA_Achr6G27000_001 GSMUA_Achr5G07990_001 GSMUA_Achr7G27280_001 GSMUA_AchrUn_randomG00210_001 GSMUA_Achr1G18050_001 GSMUA_Achr4G21660_001 GSMUA_Achr9G02180_001 GSMUA_Achr8G27530_001 GSMUA_Achr3G08450_001 GSMUA_Achr5G03860_001 GSMUA_Achr11G14520_001 GSMUA_Achr3G21790_001 GSMUA_Achr5G08880_001 GSMUA_AchrUn_randomG15860_001 GSMUA_Achr1G10740_001
GSMUA_Achr8G16200_001 GSMUA_Achr1G05580_001 GSMUA_Achr2G16170_001 GSMUA_Achr6G07530_001 GSMUA_Achr10G18590_001 GSMUA_AchrUn_randomG25360_001 GSMUA_Achr4G09642_001 GSMUA_Achr3G24730_001 GSMUA_Achr8G12000_001 GSMUA_Achr6G15950_001 GSMUA_Achr7G12530_001 GSMUA_Achr4G01160_001 GSMUA_Achr11G11470_001 GSMUA_Achr4G19770_001 GSMUA_Achr9G25860_001 GSMUA_Achr8G04680_001 GSMUA_Achr7G01380_001 GSMUA_Achr4G08560_001 GSMUA_Achr7G12890_001 GSMUA_Achr4G24940_001 GSMUA_Achr9G14800_001 GSMUA_Achr10G09730_001 GSMUA_Achr11G00990_001 GSMUA_Achr10G10020_001 GSMUA_AchrUn_randomG01030_001
GSMUA_Achr2G07830_001 GSMUA_Achr11G08580_001 GSMUA_Achr6G02240_001 GSMUA_Achr8G15150_001 GSMUA_Achr1G18630_001 GSMUA_Achr7G04690_001 GSMUA_Achr2G01320_001 GSMUA_Achr8G07360_001 GSMUA_Achr7G03680_001 GSMUA_Achr5G22730_001 GSMUA_Achr5G15860_001 GSMUA_Achr5G29380_001 GSMUA_Achr5G25250_001 GSMUA_Achr8G17390_001 GSMUA_AchrUn_randomG04340_001 GSMUA_Achr10G25930_001 GSMUA_Achr6G03930_001 GSMUA_Achr5G29440_001 GSMUA_Achr4G23790_001 GSMUA_Achr6G20080_001 GSMUA_Achr6G27170_001 GSMUA_Achr11G10610_001 GSMUA_Achr2G14050_001 GSMUA_Achr8G04460_001 GSMUA_AchrUn_randomG05600_001
GSMUA_AchrUn_randomG18110_001 GSMUA_Achr2G00880_001 GSMUA_Achr2G18110_001 GSMUA_Achr8G13130_001 GSMUA_Achr5G11430_001 GSMUA_Achr9G11570_001 GSMUA_AchrUn_randomG18490_001 GSMUA_Achr2G17700_001 GSMUA_Achr1G16540_001 GSMUA_Achr8G12280_001 GSMUA_Achr4G05880_001 GSMUA_Achr1G16590_001 GSMUA_Achr8G28262_001 GSMUA_AchrUn_randomG17640_001 GSMUA_Achr8G13890_001 GSMUA_Achr4G17590_001 GSMUA_Achr5G03690_001 GSMUA_Achr3G00940_001 GSMUA_Achr8G00680_001 GSMUA_Achr9G12290_001 GSMUA_Achr11G08720_001 GSMUA_Achr5G16180_001 GSMUA_Achr8G03030_001 GSMUA_Achr4G09760_001 GSMUA_Achr7G23950_001
GSMUA_Achr3G24430_001 GSMUA_Achr4G18440_001 GSMUA_Achr2G08410_001 GSMUA_Achr3G21380_001 GSMUA_Achr10G26582_001 GSMUA_AchrUn_randomG17400_001 GSMUA_Achr10G28810_001 GSMUA_Achr11G11330_001 GSMUA_Achr4G24230_001 GSMUA_AchrUn_randomG16500_001 GSMUA_Achr6G35700_001 GSMUA_Achr11G16330_001 GSMUA_Achr8G28430_001 GSMUA_Achr3G30900_001 GSMUA_Achr6G09970_001 GSMUA_Achr10G19030_001 GSMUA_Achr2G00430_001 GSMUA_Achr11G16240_001 GSMUA_Achr2G03550_001 GSMUA_Achr5G03180_001 GSMUA_Achr5G24350_001 GSMUA_Achr11G10470_001 GSMUA_Achr2G00810_001 GSMUA_Achr6G20240_001 GSMUA_Achr10G04020_001
GSMUA_Achr11G09090_001 GSMUA_Achr8G00820_001 GSMUA_Achr4G25010_001 GSMUA_Achr8G17150_001 GSMUA_Achr3G14240_001 GSMUA_Achr6G05300_001 GSMUA_Achr1G12950_001 GSMUA_Achr4G28040_001 GSMUA_Achr4G27180_001 GSMUA_Achr8G15010_001 GSMUA_Achr3G04800_001 GSMUA_Achr4G29220_001 GSMUA_Achr4G12870_001 GSMUA_Achr6G04160_001 GSMUA_Achr9G10820_001 GSMUA_Achr7G07650_001 GSMUA_Achr8G31210_001 GSMUA_Achr10G19530_001 GSMUA_Achr9G03390_001 GSMUA_Achr11G00510_001 GSMUA_Achr6G06270_001 GSMUA_Achr3G03780_001 GSMUA_Achr10G14320_001 GSMUA_Achr1G18663_001 GSMUA_Achr6G12492_001
GSMUA_AchrUn_randomG16030_001 GSMUA_Achr9G14970_001 GSMUA_Achr2G17280_001 GSMUA_AchrUn_randomG14000_001 GSMUA_Achr9G18330_001 GSMUA_Achr9G19000_001 GSMUA_Achr11G14740_001 GSMUA_Achr3G30590_001 GSMUA_Achr3G00810_001 GSMUA_Achr3G31010_001 GSMUA_Achr7G24890_001 GSMUA_AchrUn_randomG21280_001 GSMUA_Achr11G07090_001 GSMUA_Achr6G20072_001 GSMUA_AchrUn_randomG08580_001 GSMUA_Achr2G10600_001 GSMUA_Achr5G02880_001 GSMUA_Achr10G01790_001 GSMUA_Achr7G22290_001 GSMUA_Achr6G17120_001 GSMUA_Achr3G24790_001 GSMUA_AchrUn_randomG16970_001 GSMUA_Achr8G25420_001 GSMUA_Achr4G18610_001 GSMUA_Achr5G01750_001
GSMUA_Achr6G18500_001 GSMUA_Achr8G20220_001 GSMUA_Achr6G29120_001 GSMUA_Achr4G31880_001 GSMUA_Achr7G20100_001 GSMUA_Achr6G35070_001 GSMUA_Achr2G18350_001 GSMUA_Achr4G10100_001 GSMUA_Achr5G07700_001 GSMUA_Achr7G06140_001 GSMUA_Achr10G29520_001 GSMUA_Achr7G16880_001 GSMUA_Achr9G29190_001 GSMUA_Achr6G26300_001 GSMUA_Achr8G30640_001 GSMUA_Achr9G21400_001 GSMUA_AchrUn_randomG27120_001 GSMUA_Achr6G04230_001 GSMUA_Achr7G17840_001 GSMUA_AchrUn_randomG20810_001 GSMUA_AchrUn_randomG05400_001 GSMUA_Achr8G04350_001 GSMUA_Achr9G07010_001 GSMUA_Achr8G27190_001 GSMUA_Achr6G18560_001
GSMUA_Achr9G26100_001 GSMUA_Achr8G23840_001 GSMUA_Achr9G01117_001 GSMUA_Achr6G19480_001 GSMUA_Achr8G24080_001 GSMUA_Achr6G23980_001 GSMUA_Achr2G13810_001 GSMUA_Achr7G21360_001 GSMUA_Achr6G07040_001 GSMUA_Achr5G17920_001 GSMUA_Achr10G05460_001 GSMUA_Achr6G11430_001 GSMUA_Achr6G30960_001 GSMUA_Achr11G07200_001 GSMUA_Achr1G05040_001 GSMUA_Achr9G11810_001 GSMUA_Achr1G19570_001 GSMUA_Achr5G00580_001 GSMUA_Achr1G01540_001 GSMUA_Achr6G11650_001 GSMUA_Achr4G17360_001 GSMUA_Achr6G28700_001 GSMUA_Achr2G12360_001 GSMUA_Achr3G08190_001 GSMUA_Achr7G20820_001
GSMUA_Achr8G25650_001 GSMUA_AchrUn_randomG15630_001 GSMUA_Achr6G12420_001 GSMUA_Achr6G06020_001 GSMUA_Achr11G04370_001 GSMUA_Achr7G22040_001 GSMUA_Achr6G26750_001 GSMUA_Achr7G12770_001 GSMUA_Achr7G20510_001 GSMUA_Achr6G30540_001 GSMUA_Achr2G20320_001 GSMUA_Achr4G18580_001 GSMUA_Achr8G17890_001 GSMUA_Achr5G02140_001 GSMUA_Achr3G11810_001 GSMUA_AchrUn_randomG10772_001 GSMUA_AchrUn_randomG03292_001 GSMUA_Achr10G29840_001 GSMUA_Achr5G26170_001 GSMUA_AchrUn_randomG11660_001 GSMUA_AchrUn_randomG19190_001 GSMUA_Achr7G27270_001 GSMUA_Achr2G04130_001 GSMUA_Achr10G09130_001 GSMUA_Achr8G33100_001
GSMUA_Achr5G16230_001 GSMUA_Achr5G15550_001 GSMUA_Achr1G04750_001 GSMUA_Achr6G26330_001 GSMUA_Achr8G32880_001 GSMUA_Achr7G03210_001 GSMUA_Achr6G16820_001 GSMUA_Achr6G24620_001 GSMUA_Achr9G22790_001 GSMUA_Achr2G09820_001 GSMUA_Achr10G23080_001 GSMUA_Achr7G11100_001 GSMUA_Achr1G00850_001 GSMUA_Achr10G00030_001 GSMUA_AchrUn_randomG15720_001 GSMUA_AchrUn_randomG11400_001 GSMUA_Achr7G27572_001 GSMUA_Achr2G14790_001 GSMUA_Achr10G30410_001 GSMUA_Achr1G23500_001 GSMUA_Achr9G18040_001 GSMUA_Achr7G07790_001 GSMUA_Achr3G26720_001 GSMUA_AchrUn_randomG13170_001 GSMUA_Achr4G17980_001
GSMUA_Achr6G34770_001 GSMUA_Achr7G02300_001 GSMUA_Achr4G26170_001 GSMUA_Achr6G21440_001 GSMUA_Achr11G23110_001 GSMUA_Achr10G29270_001 GSMUA_Achr8G34340_001 GSMUA_Achr1G12640_001 GSMUA_AchrUn_randomG02630_001 GSMUA_Achr4G13070_001 GSMUA_Achr1G25250_001 GSMUA_Achr1G13750_001 GSMUA_Achr7G06840_001 GSMUA_Achr4G02900_001 GSMUA_AchrUn_randomG08370_001 GSMUA_Achr3G28840_001 GSMUA_Achr7G11900_001 GSMUA_Achr5G16000_001 GSMUA_Achr10G16890_001 GSMUA_Achr5G26090_001 GSMUA_AchrUn_randomG14620_001 GSMUA_Achr3G18860_001 GSMUA_Achr8G18600_001 GSMUA_Achr11G19950_001 GSMUA_Achr2G11980_001
GSMUA_Achr6G27390_001 GSMUA_AchrUn_randomG03590_001 GSMUA_Achr11G05910_001 GSMUA_Achr1G14300_001 GSMUA_Achr4G15630_001 GSMUA_Achr9G25550_001 GSMUA_Achr8G04540_001 GSMUA_Achr9G06820_001 GSMUA_Achr9G00160_001 GSMUA_Achr3G04080_001 GSMUA_Achr9G30760_001 GSMUA_Achr3G09170_001 GSMUA_Achr10G03680_001 GSMUA_Achr2G15860_001 GSMUA_Achr6G33750_001 GSMUA_Achr4G11620_001 GSMUA_Achr6G20760_001 GSMUA_Achr3G02190_001 GSMUA_Achr11G04010_001 GSMUA_AchrUn_randomG18510_001 GSMUA_Achr4G23180_001 GSMUA_AchrUn_randomG27670_001 GSMUA_Achr8G30720_001 GSMUA_Achr5G13560_001 GSMUA_Achr8G27470_001
GSMUA_Achr6G24290_001 GSMUA_Achr8G30830_001 GSMUA_AchrUn_randomG20910_001 GSMUA_Achr8G16900_001 GSMUA_Achr8G32540_001 GSMUA_Achr1G06970_001 GSMUA_AchrUn_randomG14040_001 GSMUA_Achr6G01060_001 GSMUA_Achr8G16160_001 GSMUA_Achr7G08600_001 GSMUA_Achr5G27030_001 GSMUA_Achr11G07970_001 GSMUA_Achr2G01650_001 GSMUA_Achr1G17340_001 GSMUA_AchrUn_randomG03480_001 GSMUA_Achr8G00420_001 GSMUA_Achr1G21940_001 GSMUA_Achr10G16490_001 GSMUA_Achr11G14250_001 GSMUA_Achr7G00280_001 GSMUA_Achr5G08160_001 GSMUA_Achr10G08940_001 GSMUA_Achr11G20060_001 GSMUA_AchrUn_randomG26970_001 GSMUA_Achr7G11200_001
